# mTOR signaling pathway - Chelonus insularis
KEGG pathway cins04150
Organism: Chelonus insularis (Eukaryotes > Animals > Insects > Hymenoptera)
Genes are placed on KEGG's reference pathway by orthology. The organism may not use every step.
Class: Environmental Information Processing > Signal transduction

[Interactions and regulation (reference wiring, genes placed by orthology)]
  mio group (mio, Nup44A, Wdr24, Wdr59, Sec13) inhibits Iml1/Nprl2/Nprl3.
  Iml1/Nprl2/Nprl3 inhibits RagA-B.
  RagA-B binds RagC-D.
  AMP activates AMPKalpha.
  AMPKalpha activates TBC1d7 by phosphorylation.
  AMPKalpha inhibits Tor by phosphorylation.
  TBC1d7 inhibits Rheb.
  Rheb activates Tor.
  Tor binds Lst8, raptor and Tti1.
  Tor activates 118068652 [RPS6KB]/118074344 [RPS6KB] by phosphorylation.
  Tor inhibits Atg1 by phosphorylation.
  118068652 [RPS6KB]/118074344 [RPS6KB] activates eIF4B and RpS6 by phosphorylation.
  The complex of Lkb1 + Mo25 activates AMPKalpha by phosphorylation.
  Vha55 group (Vha55, Vha44, Vha36-1, Vha26, Vha14-1, Vha13, VhaSFD, 118065723 [ATPeV1A], 118067179 [ATPeV1A]) activates Lamtor1 group (Lamtor1, Lamtor2, Lamtor3, 118065204 [LAMTOR4], 118070458 [LAMTOR4]).
  Lamtor1 group activates the complex of RagA-B + RagC-D.
  The complex of RagA-B + RagC-D activates Tor.
  BHD activates the complex of RagA-B + RagC-D.
  wg group (wg, Wnt10, 118067860 [WNT4], 118063621 [WNT7], 118073281 [WNT11]) activates the complex of fz/fz2 + arr.
  The complex of fz/fz2 + arr activates dsh.
  dsh inhibits 118071814 [GSK3B].
  118071814 [GSK3B] activates TBC1d7 by phosphorylation.
  fz/fz2 binds arr.
  Pten inhibits Phosphatidylinositol-3,4,5-trisphosphate by phosphorylation.
  Phosphatidylinositol-3,4,5-trisphosphate activates Pdk1.
  Pdk1 activates Akt by phosphorylation.
  Akt inhibits TBC1d7 by phosphorylation.
  InR-2 activates drk.
  drk activates Sos.
  Sos activates 118064838 [KRAS]/118068229 [KRAS].
  118064838 [KRAS]/118068229 [KRAS] activates Raf.
  Raf activates Dsor1 by phosphorylation.
  Dsor1 activates rl by phosphorylation.
  rl activates S6kII by phosphorylation.
  rl inhibits TBC1d7 by phosphorylation.
  S6kII inhibits TBC1d7 by phosphorylation.
  Pi3K92E/118065200 [PIK3CA_B_D] activates Phosphatidylinositol-3,4,5-trisphosphate.
  Pi3K92E/118065200 [PIK3CA_B_D] activates Tor by phosphorylation.
  Tor activates Rho1 and Pkc53E by phosphorylation.

[Genes]
  gb (118070625): large neutral amino acids transporter small subunit 1 [K13780]
  mnd (118070656): large neutral amino acids transporter small subunit 1 [K13780]
  118065723: V-type proton ATPase catalytic subunit A-like [K02145; EC 7.1.2.2]
  118067179: V-type proton ATPase catalytic subunit A [K02145; EC 7.1.2.2]
  Vha55 (118073499): V-type proton ATPase subunit B [K02147]
  Vha44 (118071467): V-type proton ATPase subunit C isoform X1 [K02148]
  Vha36-1 (118068439): V-type proton ATPase subunit D [K02149]
  Vha26 (118072675): V-type proton ATPase subunit E [K02150]
  Vha14-1 (118070652): V-type proton ATPase subunit F isoform X1 [K02151]
  Vha13 (118065057): V-type proton ATPase subunit G [K02152]
  VhaSFD (118072691): V-type proton ATPase subunit H isoform X1 [K02144]
  Lamtor1 (118071138): ragulator complex protein LAMTOR1 [K20397]
  Lamtor2 (118064178): ragulator complex protein LAMTOR2 homolog [K20398]
  Lamtor3 (118074076): ragulator complex protein LAMTOR3-A [K04370]
  118065204: ragulator complex protein LAMTOR4 homolog [K20399]
  118070458: ragulator complex protein LAMTOR4 homolog [K20399]
  BHD (118067223): folliculin [K09594]
  RagA-B (118073116): ras-related GTP-binding protein A [K16185]
  RagC-D (118069560): ras-related GTP-binding protein C isoform X1 [K16186]
  mio (118073187): GATOR complex protein MIOS [K20407]
  Nup44A (118067771): nucleoporin SEH1-A isoform X1 [K14299]
  Wdr24 (118073273): GATOR complex protein WDR24 [K20408]
  Wdr59 (118068703): GATOR complex protein WDR59 isoform X1 [K20409]
  Sec13 (118068053): protein SEC13 homolog [K14004]
  Iml1 (118074131): GATOR complex protein Iml1 isoform X1 [K20404]
  Nprl2 (118069464): GATOR complex protein NPRL2 [K20405]
  Nprl3 (118074146): GATOR complex protein NPRL3 [K20406]
  raptor (118063857): regulatory-associated protein of mTOR isoform X1 [K07204]
  Tor (118065014): serine/threonine-protein kinase mTOR [K07203; EC 2.7.11.1]
  Lst8 (118074618): target of rapamycin complex subunit lst8 [K08266]
  Tti1 (118065072): TELO2-interacting protein 1 homolog [K20403]
  Atg1 (118069462): serine/threonine-protein kinase unc-51 [K08269; EC 2.7.11.1]
  118066187: eukaryotic translation initiation factor 4E type 2-like [K03259]
  eIF4E4 (118068859): eukaryotic translation initiation factor 4E-like isoform X1 [K03259]
  118068652: ribosomal protein S6 kinase beta-1-like [K04688; EC 2.7.11.1]
  118074344: ribosomal protein S6 kinase beta-1-like [K04688; EC 2.7.11.1]
  eIF4B (118068252): eukaryotic translation initiation factor 4B-like [K03258]
  RpS6 (118069528): 40S ribosomal protein S6 [K02991]
  Lkb1 (118070396): serine/threonine-protein kinase STK11 [K07298; EC 2.7.11.1]
  Mo25 (118074818): protein Mo25 [K08272]
  AMPKalpha (118072894): 5'-AMP-activated protein kinase catalytic subunit alpha-2 [K07198; EC 2.7.11.31]
  TBC1d7 (118069834): TBC1 domain family member 7 [K20396]
  Rheb (118068806): GTP-binding protein Rheb homolog [K07208]
  wg (118063771): protein Wnt-1 isoform X1 [K03209]
  118067860: protein Wnt-1-like [K00408]
  118063621: protein Wnt-2-like isoform X1 [K00572]
  Wnt10 (118063687): protein Wnt-10a-like [K01357]
  118073281: protein Wnt-11-like [K01384]
  fz (118074056): frizzled-2 [K02432]
  fz2 (118065901): frizzled-2-like [K02375]
  arr (118065688): low-density lipoprotein receptor-related protein 6 [K03068]
  dsh (118073575): segment polarity protein dishevelled homolog DVL-3 isoform X1 [K02353]
  118071814: glycogen synthase kinase-3 beta isoform X1 [K03083; EC 2.7.11.26]
  InR-2 (118063996): insulin-like receptor [K04527; EC 2.7.10.1]
  drk (118064771): protein enhancer of sevenless 2B [K04364]
  Sos (118069995): protein son of sevenless [K03099]
  118064838: ras-like protein 1 [K07827]
  118068229: ras-like protein 1 [K07827]
  Raf (118074763): raf homolog serine/threonine-protein kinase Raf [K04365; EC 2.7.11.1]
  Dsor1 (118066801): dual specificity mitogen-activated protein kinase kinase dSOR1 [K04368; EC 2.7.12.2]
  rl (118071412): mitogen-activated protein kinase 1 [K04371; EC 2.7.11.24]
  S6kII (118067201): ribosomal protein S6 kinase alpha-3 [K04373; EC 2.7.11.1]
  118065200: phosphatidylinositol 4,5-bisphosphate 3-kinase catalytic subunit delta isoform-like [K00922; EC 2.7.1.153]
  Pi3K92E (118070456): phosphatidylinositol 4,5-bisphosphate 3-kinase catalytic subunit delta isoform-like [K00922; EC 2.7.1.153]
  Pten (118066888): phosphatidylinositol 3,4,5-trisphosphate 3-phosphatase and dual-specificity protein phosphatase PTEN isoform X1 [K01110; EC 3.1.3.16, 3.1.3.48, 3.1.3.67]
  Pdk1 (118065393): 3-phosphoinositide-dependent protein kinase 1 isoform X1 [K06276; EC 2.7.11.1]
  Akt (118071333): RAC serine/threonine-protein kinase [K04456; EC 2.7.11.1]
  Sin1 (118073439): target of rapamycin complex 2 subunit MAPKAP1 [K20410]
  Rho1 (118065155): ras-like GTP-binding protein Rho1 isoform X1 [K04513]
  Pkc53E (118070884): protein kinase C, brain isozyme isoform X1 [K02677; EC 2.7.11.13]
